# RNA biosynthesis > RNA polymerase II-dependent transcription > transcription co-activation > TFIId complex > component TAF14

Organism: Carica papaya
Source: MapMan bin assignment (PLAZA 5.0)

Genes assigned to this bin (2):
- Cpa.g.sc37.228
- Cpa.g.sc6.237

Identifier: 15.3.4.2.9
Parent bin: RNA biosynthesis > RNA polymerase II-dependent transcription > transcription co-activation > TFIId complex
